Organism: Xenorhabdus stockiae. Proteins placed by automatic annotation (unreviewed entries).

Sub-pathway: glycine from L-threonine
Step 1 of 2: L-threonine 3-dehydrogenase (EC 1.1.1.103). Genes: tdh (Xsto_01428, A0A2D0KRX8)
  L-threonine + NAD(+) = (2S)-2-amino-3-oxobutanoate + NADH + H(+) [RHEA:13161]
Step 2 of 2: glycine C-acetyltransferase (EC 2.3.1.29). Genes: kbl (Xsto_01427, A0A2D0KS05)
  glycine + acetyl-CoA = (2S)-2-amino-3-oxobutanoate + CoA [RHEA:20736]

Pathway: L-threonine degradation via oxydo-reductase pathway (amino-acid degradation) in Xenorhabdus stockiae.
